Pyridoxal phosphate biosynthesis in Halarcobacter anaerophilus DSM 24636

Genome GCF_006459125.1 (Campylobacterota); 5 of 8 orthologous groups present.

- PdxB, 4-phosphoerythronate dehydrogenase (COG1052; EC 1.1.1.290): AANAER_RS00840 (WP_129081372.1, 309 aa)
  4-phospho-D-erythronate + NAD(+) = (R)-3-hydroxy-2-oxo-4-phosphooxybutanoate + NADH + H(+)
- dxs, Deoxyxylulose-5-phosphate synthase (COG1154; EC 2.2.1.7): AANAER_RS01825 (WP_129081519.1, 600 aa)
  D-glyceraldehyde 3-phosphate + pyruvate + H(+) = 1-deoxy-D-xylulose 5-phosphate + CO2
- pdxA, 4-hydroxy-L-threonine phosphate dehydrogenase PdxA (COG1995; EC 1.1.1.262): AANAER_RS04370 (WP_129082521.1, 311 aa)
  4-(phosphooxy)-L-threonine + NAD(+) = 3-amino-2-oxopropyl phosphate + CO2 + NADH
- pdxJ, Pyridoxine 5'-phosphate synthase PdxJ (COG0854; EC 2.6.99.2): AANAER_RS04375 (WP_129082520.1, 258 aa)
  3-amino-2-oxopropyl phosphate + 1-deoxy-D-xylulose 5-phosphate = pyridoxine 5'-phosphate + phosphate + 2 H2O + H(+)
- pdxH, Pyridoxine/pyridoxamine 5'-phosphate oxidase (COG0259; EC 1.4.3.5): AANAER_RS06715 (WP_129082994.1, 212 aa)
  (1) pyridoxamine 5'-phosphate + O2 + H2O = pyridoxal 5'-phosphate + H2O2 + NH4(+). (2) pyridoxine 5'-phosphate + O2 = pyridoxal 5'-phosphate + H2O2
Not found in this genome: pdxK (COG2240), SNZ1 (COG0214), SNZ2 (COG0311)
